EMBL GEMs Pseudomonas pachastrellae JCM 12285: Alanine and Aspartate Metabolism
Organism: Pseudomonas pachastrellae JCM 12285
10 reactions and 12 genes.
The model file names no subsystems; reactions are grouped by the subsystem or pathway that their identifiers have in BiGG, VMH, KEGG or MetaCyc, so a group may be only a fragment of its pathway.

1. Alanine racemase (ALAR), EC 5.1.1.1
   L-Alanine ⇌ D-Alanine  (cytosol)
   Genes: alr

2. D-Amino acid dehydrogenase (DAAD), EC 1.4.99.1
   D-Alanine + FAD + H2O → FADH2 + Ammonium + Pyruvate  (cytosol)
   Genes: BM116_RS09990

3. L-alanine transaminase (ALATA_L), EC 2.6.1.2
   2-Oxoglutarate + L-Alanine ⇌ L-Glutamate + Pyruvate  (cytosol)
   Genes: BM116_RS06570 or BM116_RS12880 or BM116_RS01655

4. Aspartate transaminase (ASPTA), EC 2.6.1.1
   2-Oxoglutarate + L-Aspartate ⇌ L-Glutamate + Oxaloacetate  (cytosol)
   Genes: BM116_RS06570 or BM116_RS12880 or BM116_RS01655 or BM116_RS16815

5. E L-alanine-alpha-keto acid aminotransferase (ASPTA6), EC 2.6.1.12
   L-Alanine + Oxaloacetate ⇌ L-Aspartate + Pyruvate  (cytosol)
   Genes: BM116_RS16135

6. L-aspartate oxidase (ASPO1), EC 1.4.3.2
   L-Aspartate + H2O + O2 → Hydrogen peroxide + Ammonium + Oxaloacetate  (cytosol)
   Genes: nadB

7. L-aspartase (ASPT), EC 4.3.1.1
   L-Aspartate → Fumarate + Ammonium  (cytosol)
   Genes: BM116_RS05140

8. Aspartate semialdehyde dehydrogenase  irreversible (ASADi), EC 1.2.1.11
   4-Phospho-L-aspartate + H+ + NADPH → L-Aspartate 4-semialdehyde + NADP+ + Phosphate  (cytosol)
   Genes: asd

9. L-asparaginase (ASNN), EC 3.5.1.38
   L-Asparagine + H2O → L-Aspartate + Ammonium  (cytosol)
   Genes: BM116_RS02420 or BM116_RS05135

10. L-asparaginase (ASNNpp), EC 3.5.1.38
   L-Asparagine + H2O → L-Aspartate + Ammonium  (periplasm)
   Genes: BM116_RS05135